(3S)-linalool biosynthesis

Organism: Arabidopsis thaliana Ler
Source: LerCyc enzyme list, placed on PMN pathways by enzyme name (computationally predicted pathway/genome database)

Identifier: PWY-7141
Synonyms: (S)-linalool biosynthesis; S-(+)-linalool biosynthesis
Pathway class: Aroma Compound Biosynthesis; Linalool Biosynthesis
Linked pathways: prenyl diphosphate -> mevalonate pathway I
Expected taxonomic range: Eukaryota
Expected taxonomic range: Eukaryota
References: PMID 15031409, 17440821, 15668008, 21488169, 11848932, 7864636, 20675444

Summary (from the reference record of this pathway):
General Background Linalool (3,7-dimethyl-1,6-octadien-3-ol), also spelt linaloöl) is an acyclic monoterpene alcohol with a pleasant fragrance associated with a diverse array of plants [PMID 7522061]. It is found in lavender, bergamot, jasmine, basil, rosemary, sage, star-anise, cinnamon, clove, nutmeg, coriander, cardamom, ginger, black pepper and mandarin, and is one of the three terpene compounds principally responsible for Muscat aroma. Linalool is a primary compound in floral scent research. Both enantiomeric forms, (3R)-linalool and (3S)-linalool, occur in nature. Linalool is involved as an attractant in plant interactions with pollinators, herbivores and parasitoids. It has also been shown to be induced by artificial wounding and by jasmonic acid [PMID 17440821]. The de novo synthesis of linalool has been demonstrated in floral tissues [PMID 17440821], barks and roots. Junipers, dicots and monocots emit linalool along with other monoterpenoids. Even though fungi typically do not produce monoterpenes, the de novo synthesis of linalool was demonstrate in some fungi, including the wine yeast strain, Saccharomyces cerevisiae M522, in the absence of grape derived precursors [PMID 15668008]. Recently, it has been demonstrated that linalool is a potent precursor for an advanced biofuel. It can be chemically converted to 1-methyl-cyclopent-2-enol and isobutylene. Dehydration of the alcohol gives rise to methylcyclopentadiene dimers which can be converted into a high density fuel [PMID 21488169]. About this Pathway This pathway naturally occurs in the plant Clarkia breweri, which produces a variety of terpenoids, with (3S)-linalool being a predominant one. GPP synthase (GPPS) catalyzes the synthesis of the C10 monoterpene geranyl diphosphate (GPP) from the C5 compounds isopentenyl diphosphate and dimethylallyl diphosphate [PMID 11848932]. A cDNA encoding the small subunit of the enzyme was isolated from Clarkia breweri and shown to have 45% amino acid sequence identity to the Mentha x piperita GPPS small subunit (GPPS.SSU) [PMID 15031409]. When the Clarkia breweri small subunit was coexpressed with the large subunit of GPPS from Mentha x piperita, it demonstrated geranyl diphosphate synthase activity in vitro [PMID 15031409]. The gene encoding the large subunit of the enzyme has not yet been isolated from Clarkia breweri. (3S)-linalool is produced in a single step from geranylpyrophosphate (GPP) by the monomeric enzyme EC 4.2.3.25, S-linalool synthase (LIS) [PMID 7864636]. LIS activity is detected only in floral tissues of the plant. The pathway was engineered in Saccharomyces cerevisiae to promote the production of (3S)-linalool for commercial purposes. The HMG genes were mutated in Saccharomyces cerevisiae to increase flux through the mevalonate pathway, giving rise to a higher yield of the precursor geranyl diphosphate. The Clarkia breweri Lis gene was simultaneously introduced to produce (S)-linalool synthase which led to enhanced synthesis of (3S)-linalool in yeast [PMID 20675444].

Steps:
1. prenyl diphosphate + 3-methylbut-3-en-1-yl diphosphate => geranyl diphosphate + diphosphate (EC 2.5.1.1; GPPSYN-RXN)
   enzyme: geranyl diphosphate synthase, encoded by GENE-AXX17_AT3G21500, GENE-AXX17_AT2G13960, GENE-AXX17_AT3G15180, GENE-AXX17_AT2G31180, GENE-AXX17_AT1G43700, GENE-AXX17_AT3G15170, GENE-AXX17_AT4G41920, GENE-AXX17_AT2G13980, GENE-AXX17_AT2G19430, GENE-AXX17_AT4G20240, GENE-AXX17_AT3G15150, GENE-AXX17_AT3G32390, GENE-AXX17_AT4G43790, GENE-AXX17_AT5G46270
2. geranyl diphosphate + H2O => (3S)-linalool + diphosphate (EC 4.2.3.25; 4.2.3.25-RXN)
   enzyme: (3S)-linalool synthase, encoded by GENE-AXX17_AT1G54910

Genes (15): GENE-AXX17_AT3G21500, GENE-AXX17_AT2G13960, GENE-AXX17_AT3G15180, GENE-AXX17_AT2G31180, GENE-AXX17_AT1G43700, GENE-AXX17_AT3G15170, GENE-AXX17_AT4G41920, GENE-AXX17_AT2G13980, GENE-AXX17_AT2G19430, GENE-AXX17_AT4G20240, GENE-AXX17_AT3G15150, GENE-AXX17_AT3G32390, GENE-AXX17_AT4G43790, GENE-AXX17_AT5G46270, GENE-AXX17_AT1G54910
